Organism: Allostigmatella aurantiaca DW4/3-1. Proteins placed by automatic annotation (unreviewed entries).

Sub-pathway: heme O from protoheme
Step 1 of 1: heme o synthase (EC 2.5.1.141). Genes: ctaB (STAUR_6027, E3FCW8)
  heme b + (2E,6E)-farnesyl diphosphate + H2O = Fe(II)-heme o + diphosphate [RHEA:28070]

Pathway: heme O biosynthesis (porphyrin-containing compound metabolism) in Allostigmatella aurantiaca DW4/3-1.
